Organism: Lonicera japonica
Source: MapMan bin assignment (PLAZA 5.0)

Genes assigned to this bin (1):
- Lj6P670T41

MapMan bin: Coenzyme metabolism > chlorophyll metabolism > chlorophyll biosynthesis > divinyl chlorophyllide-a 8-vinyl-reductase (DVR)
Identifier: 7.13.1.7
Parent bin: Coenzyme metabolism > chlorophyll metabolism > chlorophyll biosynthesis
